A KEGG organism pathway
Organism: Nitrosospira lacus (Prokaryotes > Bacteria > Betaproteobacteria > Nitrosospira)
Derived from the reference map by orthology, which does not show that the pathway is active here.

[Reaction sequence 1]
1) Chorismate <=> 4-Hydroxybenzoate. 4-Hydroxybenzoate + Pyruvate <=> Chorismate (R01302, EC 4.1.3.40). Catalysed by chorismate lyase: EBAPG3_003355.
2) 4-Hydroxybenzoate + all-trans-Polyprenyl diphosphate => 4-Hydroxy-3-polyprenylbenzoate. all-trans-Polyprenyl diphosphate + 4-Hydroxybenzoate <=> 4-Hydroxy-3-polyprenylbenzoate + Diphosphate (R05000, EC 2.5.1.39). Catalysed by 4-hydroxybenzoate polyprenyltransferase: EBAPG3_003360.
3) 4-Hydroxy-3-polyprenylbenzoate => 2-Polyprenylphenol. 2-Polyprenylphenol + CO2 <=> 4-Hydroxy-3-polyprenylbenzoate (R04985, EC 4.1.1.98). Catalysed by 4-hydroxy-3-polyprenylbenzoate decarboxylase: EBAPG3_003365; flavin prenyltransferase: EBAPG3_002270.
4) 2-Polyprenylphenol => 2-Polyprenyl-6-hydroxyphenol. 2-Polyprenylphenol + NADPH + H+ + Oxygen <=> 2-Polyprenyl-6-hydroxyphenol + NADP+ + H2O (R08768, EC 1.14.13.240). Catalysed by 2-polyprenylphenol 6-hydroxylase: EBAPG3_000595.
5) 2-Polyprenyl-6-hydroxyphenol => 2-Polyprenyl-6-methoxyphenol. 2-Polyprenyl-6-hydroxyphenol + S-Adenosyl-L-methionine <=> 2-Polyprenyl-6-methoxyphenol + S-Adenosyl-L-homocysteine (R08769, EC 2.1.1.222). Catalysed by 2-polyprenyl-6-hydroxyphenyl methylase / 3-demethylubiquinone-9 3-methyltransferase: EBAPG3_013895.
6) 2-Polyprenyl-6-methoxyphenol => 2-Methoxy-6-all-trans-polyprenyl-1,4-benzoquinol. 2-Polyprenyl-6-methoxyphenol + Oxygen <=> 2-Methoxy-6-all-trans-polyprenyl-1,4-benzoquinol + H2O (R12658, EC 1.14.13.-). Catalysed by 2-octaprenyl-6-methoxyphenol hydroxylase: EBAPG3_002110.
7) 2-Methoxy-6-all-trans-polyprenyl-1,4-benzoquinol => 5-Methoxy-2-methyl-3-(all-trans-polyprenyl)benzene-1,4-diol. S-Adenosyl-L-methionine + 2-Methoxy-6-all-trans-polyprenyl-1,4-benzoquinol <=> S-Adenosyl-L-homocysteine + 5-Methoxy-2-methyl-3-(all-trans-polyprenyl)benzene-1,4-diol (R09737, EC 2.1.1.201). Catalysed by demethylmenaquinone methyltransferase / 2-methoxy-6-polyprenyl-1,4-benzoquinol methylase: EBAPG3_014545.
8) 5-Methoxy-2-methyl-3-(all-trans-polyprenyl)benzene-1,4-diol => 3-Demethylubiquinol. 5-Methoxy-2-methyl-3-(all-trans-polyprenyl)benzene-1,4-diol + Reduced acceptor + Oxygen <=> 3-Demethylubiquinol + Acceptor + H2O (R12067, EC 1.14.99.60). Catalysed by 3-demethoxyubiquinol 3-hydroxylase: EBAPG3_003795.
9) 3-Demethylubiquinol => Ubiquinol. S-Adenosyl-L-methionine + 3-Demethylubiquinol <=> S-Adenosyl-L-homocysteine + Ubiquinol (R12657, EC 2.1.1.64). Catalysed by 2-polyprenyl-6-hydroxyphenyl methylase / 3-demethylubiquinone-9 3-methyltransferase: EBAPG3_013895.

[Further reactions]
* Demethylmenaquinol => Menaquinol. Demethylmenaquinol + S-Adenosyl-L-methionine <=> Menaquinol + S-Adenosyl-L-homocysteine (R09736, EC 2.1.1.163). Catalysed by demethylmenaquinone methyltransferase / 2-methoxy-6-polyprenyl-1,4-benzoquinol methylase: EBAPG3_014545.
* Phylloquinone => Phylloquinol. Phylloquinone + NADH + H+ <=> Phylloquinol + NAD+ (R03816, EC 1.6.5.2). Catalysed by NAD(P)H dehydrogenase (quinone): wrbA (EBAPG3_010055).
* Links 2-Polyprenyl-3-methyl-6-methoxy-1,4-benzoquinone and 2-Polyprenyl-3-methyl-5-hydroxy-6-methoxy-1,4-benzoquinone. 2-Polyprenyl-3-methyl-6-methoxy-1,4-benzoquinone + Reduced acceptor + Oxygen <=> 2-Polyprenyl-3-methyl-5-hydroxy-6-methoxy-1,4-benzoquinone + Acceptor + H2O (R08775, EC 1.14.13.-). Catalysed by 3-demethoxyubiquinol 3-hydroxylase: EBAPG3_003795.
* Menaquinone => Menaquinol. Menaquinone + H+ + NADH <=> Menaquinol + NAD+ (R02964, EC 1.6.5.2). Catalysed by NAD(P)H dehydrogenase (quinone): wrbA.
* 2-Polyprenyl-6-methoxyphenol + Oxygen <=> 2-Polyprenyl-6-methoxy-1,4-benzoquinone + H2O (R08773, EC 1.14.13.-). Catalysed by 2-octaprenyl-6-methoxyphenol hydroxylase: EBAPG3_002110.
* 2-Polyprenyl-6-methoxy-1,4-benzoquinone + S-Adenosyl-L-methionine <=> 2-Polyprenyl-3-methyl-6-methoxy-1,4-benzoquinone + S-Adenosyl-L-homocysteine (R08774). Catalysed by demethylmenaquinone methyltransferase / 2-methoxy-6-polyprenyl-1,4-benzoquinol methylase: EBAPG3_014545.

Name of this pathway: Ubiquinone and other terpenoid-quinone biosynthesis - Nitrosospira lacus
KEGG pathway nlc00130
Class: Metabolism > Metabolism of cofactors and vitamins

[Modules complete in this genome]
* Ubiquinone biosynthesis, prokaryotes, chorismate (+ polyprenyl-PP) => ubiquinol (M00117)
